Lipoic acid metabolism - Actimicrobium sp. CCC2.4
KEGG pathway actb00785
Organism: Actimicrobium sp. CCC2.4 (Prokaryotes > Bacteria > Betaproteobacteria > Actimicrobium)
Derived from the reference map by orthology, which does not show that the pathway is active here.
Class: Metabolism > Metabolism of cofactors and vitamins

[Pyruvate oxidation, pyruvate => acetyl-CoA (module M00307, complete in this genome)]
1) Pyruvate + Thiamin diphosphate => 2-(alpha-Hydroxyethyl)thiamine diphosphate. Pyruvate + Thiamin diphosphate <=> 2-(alpha-Hydroxyethyl)thiamine diphosphate + CO2 (R00014, EC 1.2.4.1). Catalysed by pyruvate dehydrogenase E1 component: aceE (RHM62_05570).
2) 2-(alpha-Hydroxyethyl)thiamine diphosphate + Enzyme N6-(lipoyl)lysine <=> [Dihydrolipoyllysine-residue acetyltransferase] S-acetyldihydrolipoyllysine + Thiamin diphosphate (R03270, EC 1.2.4.1). Catalysed by pyruvate dehydrogenase E1 component: aceE.
3) [Dihydrolipoyllysine-residue acetyltransferase] S-acetyldihydrolipoyllysine => Acetyl-CoA + Enzyme N6-(dihydrolipoyl)lysine. Acetyl-CoA + Enzyme N6-(dihydrolipoyl)lysine <=> CoA + [Dihydrolipoyllysine-residue acetyltransferase] S-acetyldihydrolipoyllysine (R02569, EC 2.3.1.12). Catalysed by pyruvate dehydrogenase E2 component (dihydrolipoyllysine-residue acetyltransferase): aceF (RHM62_05575).
Alternative to steps 1-3: Pyruvate => Acetyl-CoA. Pyruvate + CoA + NAD+ <=> Acetyl-CoA + CO2 + NADH + H+ (R00209, EC 1.2.1.104). Catalysed by pyruvate dehydrogenase E1 component: aceE; dihydrolipoyl dehydrogenase: RHM62_01465, lpdA (RHM62_05580), lpdA (RHM62_15440); pyruvate dehydrogenase E2 component (dihydrolipoyllysine-residue acetyltransferase): aceF.
4) Enzyme N6-(dihydrolipoyl)lysine <=> Enzyme N6-(lipoyl)lysine. Enzyme N6-(dihydrolipoyl)lysine + NAD+ <=> Enzyme N6-(lipoyl)lysine + NADH + H+ (R07618, EC 1.8.1.4). Catalysed by dihydrolipoyl dehydrogenase: RHM62_01465, lpdA.

[Lipoic acid biosynthesis, plants and bacteria, octanoyl-ACP => dihydrolipoyl-E2/H (module M00881, complete in this genome)]
1) Octanoyl-[acp] => [Lipoyl-carrier protein E2]-N6-octanoyl-L-lysine. Octanoyl-[acp] + Lipoyl-carrier protein E2 <=> [Lipoyl-carrier protein E2]-N6-octanoyl-L-lysine + Acyl-carrier protein (R12427, EC 2.3.1.181). Catalysed by lipoyl(octanoyl) transferase: lipB (RHM62_02795).
2) [Lipoyl-carrier protein E2]-N6-octanoyl-L-lysine => Enzyme N6-(dihydrolipoyl)lysine. [Lipoyl-carrier protein E2]-N6-octanoyl-L-lysine + [Fe-S] cluster scaffold protein carrying a [4Fe-4S]2+ cluster + 2 S-Adenosyl-L-methionine + 2 Reduced [2Fe-2S] ferredoxin + 8 H+ <=> Enzyme N6-(dihydrolipoyl)lysine + [Fe-S] cluster scaffold protein + 2 Hydrogen sulfide + 4 Fe2+ + 2 L-Methionine + 2 5'-Deoxyadenosine + 2 Oxidized [2Fe-2S] ferredoxin (R12423, EC 2.8.1.8). Catalysed by lipoyl synthase: lipA (RHM62_02790), lipA (RHM62_07770).
3) From the substrate of step 1: Octanoyl-[acp] => [Glycine cleavage system H]-N6-octanoyl-L-lysine. Octanoyl-[acp] + Glycine cleavage system H <=> [Glycine cleavage system H]-N6-octanoyl-L-lysine + Acyl-carrier protein (R12428, EC 2.3.1.181). Catalysed by lipoyl(octanoyl) transferase: lipB.
4) [Glycine cleavage system H]-N6-octanoyl-L-lysine => Dihydrolipoylprotein. [Glycine cleavage system H]-N6-octanoyl-L-lysine + [Fe-S] cluster scaffold protein carrying a [4Fe-4S]2+ cluster + 2 S-Adenosyl-L-methionine + 2 Reduced [2Fe-2S] ferredoxin + 8 H+ <=> Dihydrolipoylprotein + [Fe-S] cluster scaffold protein + 2 Hydrogen sulfide + 4 Fe2+ + 2 L-Methionine + 2 5'-Deoxyadenosine + 2 Oxidized [2Fe-2S] ferredoxin (R12424, EC 2.8.1.8). Catalysed by lipoyl synthase: lipA.

[Further reactions]
Dihydrolipoylprotein <=> Lipoylprotein. Dihydrolipoylprotein + NAD+ <=> Lipoylprotein + NADH + H+ (R03815, EC 1.8.1.4). Catalysed by dihydrolipoyl dehydrogenase: RHM62_01465, lpdA.
2-Oxoglutarate + Thiamin diphosphate => 3-Carboxy-1-hydroxypropyl-ThPP. 2-Oxoglutarate + Thiamin diphosphate <=> 3-Carboxy-1-hydroxypropyl-ThPP + CO2 (R00621, EC 1.2.4.2). Catalysed by 2-oxoglutarate dehydrogenase E1 component: RHM62_15450.
3-Carboxy-1-hydroxypropyl-ThPP + Enzyme N6-(lipoyl)lysine <=> [Dihydrolipoyllysine-residue succinyltransferase] S-succinyldihydrolipoyllysine + Thiamin diphosphate (R03316, EC 1.2.4.2). Catalysed by 2-oxoglutarate dehydrogenase E1 component: RHM62_15450.
[Dihydrolipoyllysine-residue succinyltransferase] S-glutaryldihydrolipoyllysine => Enzyme N6-(dihydrolipoyl)lysine + Glutaryl-CoA. Glutaryl-CoA + Enzyme N6-(dihydrolipoyl)lysine <=> CoA + [Dihydrolipoyllysine-residue succinyltransferase] S-glutaryldihydrolipoyllysine (R02571, EC 2.3.1.61). Catalysed by 2-oxoglutarate dehydrogenase E2 component (dihydrolipoamide succinyltransferase): odhB (RHM62_15445).
[Dihydrolipoyllysine-residue succinyltransferase] S-succinyldihydrolipoyllysine => Succinyl-CoA + Enzyme N6-(dihydrolipoyl)lysine. Succinyl-CoA + Enzyme N6-(dihydrolipoyl)lysine <=> CoA + [Dihydrolipoyllysine-residue succinyltransferase] S-succinyldihydrolipoyllysine (R02570, EC 2.3.1.61). Catalysed by 2-oxoglutarate dehydrogenase E2 component (dihydrolipoamide succinyltransferase): odhB.

[Modules complete in this genome]
Pyruvate oxidation, pyruvate => acetyl-CoA (M00307)
Lipoic acid biosynthesis, plants and bacteria, octanoyl-ACP => dihydrolipoyl-E2/H (M00881)
